Bacillus haimaensis CSS-39

Carbohydrate-active enzymes of this genome, by CAZy family (locus or protein name [GenBank protein]).
Taxonomy ID: 3160967
Lineage: cellular organisms; Bacteria; Bacillati; Bacillota; Bacilli; Caryophanales; Bacillaceae; Bacillus
Glycoside Hydrolases (GH) in 34 proteins; GlycosylTransferases (GT) in 46 proteins; Carbohydrate Esterases (CE) in 8 proteins; Carbohydrate-Binding Modules (CBM) in 22 proteins

GH1 (2): ABN702_01670 [XPD20938.1]; ABN702_22055 [XPD22973.1]
GH3 (3): ABN702_18085 [XPD19807.1]; ABN702_00985 (BglX) [XPD20807.1]; ABN702_16625 [XPD19537.1]
GH4 (1): ABN702_11585 [XPD18633.1]
GH13 (6): ABN702_13415 [XPD22865.1]; ABN702_14600 [XPD19182.1]; ABN702_11255 [XPD22690.1]; ABN702_11250 (TreC) [XPD22689.1]; ABN702_22040 [XPD20476.1]; ABN702_05040 [XPD21534.1]
GH16+CBM4+CBM4+CBM4+CBM4 (1): ABN702_01675 [XPD20939.1]
GH18 (1): ABN702_05385 [XPD21594.1]
GH23 (1): ABN702_13135 [XPD18916.1]
GH32 (1): ABN702_16275 [XPD19474.1]
GH35 (1): ABN702_01045 [XPD20819.1]
GH38 (4): ABN702_22070 (fragment) [XPD20481.1]; ABN702_22035 [XPD20475.1]; ABN702_22075 (fragment) [XPD20482.1]; ABN702_22090 [XPD20484.1]
GH94 (1): ABN702_00990 [XPD20808.1]
GH105 (1): ABN702_00735 (fragment) [XPD20759.1]
GH125 (1): ABN702_22085 [XPD20483.1]
GH171 (1): ABN702_16630 [XPD22909.1]
GH176 (1): ABN702_22355 [XPD20535.1]
GH179 (1): ABN702_01000 [XPD20810.1]
GT2 (12): ABN702_11480 [XPD22733.1]; ABN702_00180 [XPD20657.1]; ABN702_00675 [XPD20748.1]; ABN702_00855 [XPD20781.1]; ABN702_17885 [XPD22922.1]; ABN702_12620 [XPD18828.1]; ABN702_13470 [XPD18979.1]; ABN702_09730 [XPD22405.1]; ABN702_08660 [XPD22203.1]; ABN702_00140 [XPD20649.1]; ABN702_00715 [XPD20755.1]; ABN702_12640 [XPD18832.1]
GT4 (13): ABN702_21940 [XPD20458.1]; ABN702_13085 [XPD18907.1]; ABN702_04645 [XPD21460.1]; ABN702_00665 [XPD22985.1]; ABN702_02380 [XPD21048.1]; ABN702_00730 [XPD20758.1]; ABN702_00670 [XPD20747.1]; ABN702_00135 [XPD20648.1]; ABN702_00725 [XPD20757.1]; ABN702_00710 [XPD20754.1]; ABN702_07135 (BshA) [XPD21919.1]; ABN702_13065 [XPD18904.1]; ABN702_21950 [XPD20460.1]
GT5 (1): ABN702_02170 (GlgA) [XPD21009.1]
GT8 (1): ABN702_20590 (fragment) [XPD20206.1]
GT12 (1): ABN702_20585 (fragment) [XPD20205.1]
GT26 (1): ABN702_21930 [XPD20456.1]
GT27 (1): ABN702_12585 [XPD18821.1]
GT28 (2): ABN702_04775 [XPD21485.1]; ABN702_07485 [XPD22812.1]
GT32 (1): ABN702_00705 [XPD20753.1]
GT35 (1): ABN702_02175 [XPD21010.1]
GT51 (4): ABN702_13835 [XPD19046.1]; ABN702_14180 [XPD19106.1]; ABN702_21310 [XPD20339.1]; ABN702_07215 [XPD21935.1]
GT56 (1): ABN702_22165 [XPD20498.1]
GT119 (4): ABN702_01620 (FtsW) [XPD20928.1]; ABN702_14380 (fragment) [XPD22883.1]; ABN702_01615 (RodA) [XPD20927.1]; ABN702_10625 (SpovE) [XPD22570.1]
GT122 (1): ABN702_00680 [XPD20749.1]
GTnc (2): ABN702_21935 [XPD20457.1]; ABN702_00145 [XPD20650.1]
CE4 (5): ABN702_19360 (PdaB) [XPD20008.1]; ABN702_09930 [XPD22441.1]; ABN702_05515 [XPD21618.1]; ABN702_16465 (PdaA) [XPD22906.1]; ABN702_13785 [XPD19036.1]
CE7 (1): ABN702_21845 [XPD20440.1]
CE9 (1): ABN702_11410 (NagA) [XPD22719.1]
CE14 (1): ABN702_07130 (Bshb1) [XPD22808.1]
CBM32+GH85 (1): ABN702_22050 [XPD20478.1]
CBM34+GH13 (1): ABN702_13435 [XPD22866.1]
CBM41+CBM48+GH13+CBM41+CBM41+CBM48+GH13 (1): ABN702_22445 [XPD20553.1]
CBM48+GH13 (1): ABN702_02155 (GlgB) [XPD21006.1]
CBM50 (8): ABN702_03460 (SpoviD) [XPD21246.1]; ABN702_03685 (SafA) [XPD21290.1]; ABN702_08355 [XPD22148.1]; ABN702_20455 [XPD20179.1]; ABN702_06830 [XPD21860.1]; ABN702_11210 [XPD22682.1]; ABN702_04715 [XPD21473.1]; ABN702_11435 (SafA) [XPD22724.1]
CBM50+CBM50 (1): ABN702_12505 [XPD18805.1]
CBM50+CBM50+CBM50 (1): ABN702_12000 [XPD18708.1]
CBM50+CBM50+CBM50+CBM50 (2): ABN702_15180 [XPD19272.1]; ABN702_11755 [XPD18665.1]
CBM50+CBM50+CBM50+GH18 (1): ABN702_06075 [XPD21722.1]
CBM50+CBM50+GH18 (1): ABN702_20195 [XPD20139.1]
CBM68+CBM48+GH13 (1): ABN702_02605 (PulA) [XPD21090.1]